Gluconeogenesis in Dyella monticola

Class: Carbohydrate biosynthesis. Proteins placed by automatic annotation (unreviewed entries).

Member: phosphoenolpyruvate carboxykinase (GTP) (EC 4.1.1.32). Genes: pckG (DWU98_18190, A0A370WTJ1)
  oxaloacetate + GTP = phosphoenolpyruvate + GDP + CO2 [RHEA:10388]
Member: pyruvate, water dikinase (EC 2.7.9.2). Genes: DWU98_13500 (A0A370WWC7)
  pyruvate + ATP + H2O = phosphoenolpyruvate + AMP + phosphate + 2 H(+) [RHEA:11364]
Member: glucose-6-phosphate isomerase (EC 5.3.1.9). Genes: pgi (DWU98_09025, A0A370X1N4)
  alpha-D-glucose 6-phosphate = beta-D-fructose 6-phosphate [RHEA:11816]
Member: triose-phosphate isomerase (EC 5.3.1.1). Genes: tpiA (DWU98_15805, A0A370WV11)
  D-glyceraldehyde 3-phosphate = dihydroxyacetone phosphate [RHEA:18585]
